Lipid-A-precursor biosynthesis

Organism: Corchorus capsularis
Source: Plant Reactome R-CCP-1119323

Inferred computationally, by protein orthology, from the curated rice pathway; names of forms and residue numbers follow that pathway's proteins.

Part of: Fatty acid and lipid metabolism

Steps:

Reaction 1: Lipid-A-disaccharide synthase
Reaction: 2,3-bis(3-hydroxymyristoyl)-beta-D-glucosaminyl 1-phosphate + UDP-2,3-bis(3-hydroxymyristoyl)glucosamine → lipid A disaccharide + UDP
Takes place in: cytosol
Catalysed by: CCACVL1_05172, lipid-A-disaccharide synthase activity (EC 2.4.1.182)
Where:
  2,3-bis(3-hydroxymyristoyl)-beta-D-glucosaminyl 1-phosphate = lipid X
  UDP-2,3-bis(3-hydroxymyristoyl)glucosamine = UDP-2,3-bis(3-hydroxytetradecanoyl)-D-glucosamine
  lipid A disaccharide = 2,3,2',3'-tetrakis(3-hydroxytetradecanoyl)-alpha-D-glucosaminyl-1,6-beta-D-glucosamine 1-phosphate

Members (1): CCACVL1_05172